One subsystem of AGORA2 Brevibacillus brevis FJAT 0809 GLX, a genome-scale metabolic model of Brevibacillus brevis FJAT 0809 GLX, version 2.01: 3 reactions and 4 genes.

1. 3-Hydroxy-OPC4-CoA :NAD+ Oxidoreductase
   3-Hydroxy-OPC4-CoA + NAD+ ⇌ 3-Oxo-OPC4-CoA + H+ + NADH  (cytosol)
   Genes: WP_016742936.1 or MYS_RS0124785 or MYS_RS0120035 or MYS_RS0116135

2. 3-Hydroxy-OPC6-CoA:NAD+ Oxidoreductase
   3-Hydroxy-OPC6-CoA + NAD+ ⇌ 3-Oxo-OPC6-CoA + H+ + NADH  (cytosol)
   Genes: MYS_RS0116135 or MYS_RS0120035 or MYS_RS0124785 or WP_016742936.1

3. 3-Hydroxy-OPC8-CoA:NAD+ Oxidoreductase
   3-Hydroxy-OPC8-CoA + NAD+ ⇌ 3-Oxo-OPC8-CoA + H+ + NADH  (cytosol)
   Genes: MYS_RS0116135 or MYS_RS0120035 or MYS_RS0124785 or WP_016742936.1

Subsystem: Fatty acid biosynthesis